# Tryptophan metabolism - Comamonas endophytica
KEGG pathway cenp00380
Organism: Comamonas endophytica (Prokaryotes > Bacteria > Betaproteobacteria > Comamonas)
Projected from a reference pathway through KEGG orthologs, so not all of it need apply to this organism.
Class: Metabolism > Amino acid metabolism

Reactions
* L-Tryptophan => L-Formylkynurenine. L-Tryptophan + Oxygen <=> L-Formylkynurenine (R00678, EC 1.13.11.11). Catalysed by tryptophan 2,3-dioxygenase: kynA (M9799_12635).
* L-Formylkynurenine => L-Kynurenine. L-Formylkynurenine + H2O <=> Formate + L-Kynurenine (R01959, EC 3.5.1.9). Catalysed by arylformamidase: kynB (M9799_12665).
* 3-Hydroxy-L-kynurenine => 3-Hydroxyanthranilate. 3-Hydroxy-L-kynurenine + H2O <=> 3-Hydroxyanthranilate + L-Alanine (R02668, EC 3.7.1.3). Catalysed by kynureninase: kynU (M9799_12660).
* 3-Hydroxyanthranilate => Cinnavalininate. 2 3-Hydroxyanthranilate + 4 Oxygen <=> Cinnavalininate + 2 Superoxide + 2 Hydrogen peroxide + 2 H+ (R02670, EC 1.11.1.6). Catalysed by catalase: M9799_00620, M9799_18525.
* L-Formylkynurenine => Formylanthranilate. L-Formylkynurenine + H2O <=> Formylanthranilate + L-Alanine (R03936, EC 3.7.1.3). Catalysed by kynureninase: kynU.
* Formylanthranilate => Anthranilate. Formylanthranilate + H2O <=> Formate + Anthranilate (R00988, EC 3.5.1.9). Catalysed by arylformamidase: kynB.
* L-Kynurenine => Anthranilate. L-Kynurenine + H2O <=> Anthranilate + L-Alanine (R00987, EC 3.7.1.3). Catalysed by kynureninase: kynU.
* 2-Oxoadipate => Glutaryl-CoA. 2-Oxoadipate + CoA + NAD+ <=> Glutaryl-CoA + CO2 + NADH + H+ (R01933, EC 1.2.1.-). Catalysed by dihydrolipoyl dehydrogenase: lpdA (M9799_15735), M9799_15970, lpdA (M9799_16220); 2-oxoglutarate dehydrogenase E2 component (dihydrolipoamide succinyltransferase): odhB (M9799_15730).
* Glutaryl-CoA => Crotonoyl-CoA. Glutaryl-CoA + Electron-transferring flavoprotein <=> Crotonoyl-CoA + Reduced electron-transferring flavoprotein + CO2 (R02488, EC 1.3.8.6). Catalysed by glutaryl-CoA dehydrogenase: M9799_11905.
* Crotonoyl-CoA => (S)-3-Hydroxybutanoyl-CoA. (S)-3-Hydroxybutanoyl-CoA <=> Crotonoyl-CoA + H2O (R03026, EC 4.2.1.17). Catalysed by enoyl-CoA hydratase: M9799_11040.
* Acetoacetyl-CoA => Acetyl-CoA. 2 Acetyl-CoA <=> CoA + Acetoacetyl-CoA (R00238, EC 2.3.1.9). Catalysed by acetyl-CoA C-acetyltransferase: M9799_06450, M9799_08230, M9799_11880, M9799_16580.
* 5-Hydroxy-N-formylkynurenine => 5-Hydroxykynurenine. 5-Hydroxy-N-formylkynurenine + H2O <=> 5-Hydroxykynurenine + Formate (R04911, EC 3.5.1.9). Catalysed by arylformamidase: kynB.
